Protein glycosylation in Streptomyces griseoflavus Tu4000

Class: Protein modification. Proteins placed by automatic annotation (unreviewed entries).

Other members. Genes: SSRG_03720 (D9XVM3)
